One subsystem of Gut microbiome atlas model msp_1114, a genome-scale metabolic model of Allisonella histaminiformans (metagenomic species pangenome msp_1114): 18 reactions.
The model file names no subsystems; reactions are grouped by the subsystem or pathway that their identifiers have in BiGG, VMH, KEGG or MetaCyc, so a group may be only a fragment of its pathway.

reaction | equation | compartment | EC | gene rule | PMID
L-Serine hydro-lyase (adding indoleglycerol-phosphate) | L-Serine + indol -> H2O + L-Tryptophan | cytosol | 4.2.1.20 | - | -
L-Arogenate hydro-lyase (decarboxylating) | H+ + Pretyrosine -> H2O + CO2 + L-Phenylalanine | cytosol | 4.2.1.51, 4.2.1.91 | - | -
L-Aspartate:2-oxoglutarate aminotransferase | Oxaloacetate + Pretyrosine <-> L-Aspartate + Prephenate | cytosol | 2.6.1.57, 2.6.1.78 | - | -
Prephenate hydro-lyase (decarboxylating) | H+ + Prephenate -> H2O + CO2 + Phenylpyruvate | cytosol | 4.2.1.51, 4.2.1.91 | - | -
Prephenate:NAD+ oxidoreductase(decarboxylating) | NAD + Prephenate -> NADH + CO2 + p-hydroxyphenylpyruvate | cytosol | 1.3.1.12, 1.3.1.43, 1.3.1.52 | - | -
Phosphoenolpyruvate:D-erythrose-4-phosphate | H2O + Phosphoenolpyruvate + D-Erythrose4-phosphate -> Phosphate + H+ + DAHP | cytosol | 2.5.1.54, 4.1.2.15 | - | -
2-Dehydro-3-deoxy-D-arabino-heptonate 7-phosphate phosphate-lyase | DAHP -> Phosphate + H+ + 5-Dehydroquinate | cytosol | 4.2.3.4, 4.6.1.3 | - | -
3-Dehydroquinate hydro-lyase | 5-Dehydroquinate -> H2O + 3-Dehydroshikimate | cytosol | 4.2.1.10 | - | -
(1S,2R)-1-C-(indol-3-yl)glycerol 3-phosphate | Glyceraldehyde3-phosphate + indol -> Indoleglycerol phosphate | cytosol | 4.1.2.8, 4.2.1.20 | - | -
ATP:shikimate 3-phosphotransferase | ATP + Shikimate -> ADP + 3-phosphoshikimate | cytosol | 2.7.1.71 | - | -
Phosphoenolpyruvate:3-phosphoshikimate | Phosphoenolpyruvate + 3-phosphoshikimate <-> Phosphate + H+ + 5-O--1-Carboxyvinyl-3-phosphoshikimate | cytosol | 2.5.1.19 | - | -
5-O-(1-Carboxyvinyl)-3-phosphoshikimate phosphate-lyase | 5-O--1-Carboxyvinyl-3-phosphoshikimate -> Phosphate + H+ + Chorismate | cytosol | 4.2.3.5 | - | -
Chorismate pyruvate-lyase (amino-accepting) | NH3 + Chorismate -> H2O + Pyruvate + H+ + Anthranilate | cytosol | 4.1.3.27 | - | -
N-(5-Phospho-D-ribosyl)anthranilate:pyrophosphate | Anthranilate + PRPP -> PPi + N-5-phosphoribosyl-anthranilate | cytosol | 2.4.2.18 | - | -
N-(5-Phospho-beta-D-ribosyl)anthranilate ketol-isomerase | N-5-phosphoribosyl-anthranilate <-> 1-(2-carboxyphenylamino)-1-deoxyribulose 5-phosphate | cytosol | 5.3.1.24 | - | -
1-(2-Carboxyphenylamino)-1-deoxy-D-ribulose-5-phosphate | H+ + 1-(2-carboxyphenylamino)-1-deoxyribulose 5-phosphate -> H2O + CO2 + Indoleglycerol phosphate | cytosol | 4.1.1.48 | - | -
Chorismate pyruvate-lyase (amino-accepting) | L-Glutamine + Chorismate -> Pyruvate + L-Glutamate + H+ + Anthranilate | cytosol | 4.1.3.27 | - | -
Chorismate pyruvatemutase | Chorismate -> Prephenate | cytosol | 5.4.99.5 | - | -

Subsystem: Phenylalanine, tyrosine and tryptophan biosynthesis